A KEGG organism pathway
Organism: Pseudoxanthomonas koreensis (Prokaryotes > Bacteria > other Gammaproteobacteria > Pseudoxanthomonas)
The steps and any description are KEGG's general ones. This genome's genes are matched to them by orthology.
Only part of this genome's gene assignments is listed here.

## Reaction sequence 1
Step 1: Pyruvate + Thiamin diphosphate => 2-(alpha-Hydroxyethyl)thiamine diphosphate. Pyruvate + Thiamin diphosphate <=> 2-(alpha-Hydroxyethyl)thiamine diphosphate + CO2 (R00014, EC 1.2.4.1). Catalysed by pyruvate dehydrogenase E1 component: aceE (ACEJ41_00960).
Step 2: 2-(alpha-Hydroxyethyl)thiamine diphosphate + Enzyme N6-(lipoyl)lysine <=> [Dihydrolipoyllysine-residue acetyltransferase] S-acetyldihydrolipoyllysine + Thiamin diphosphate (R03270, EC 1.2.4.1). Catalysed by pyruvate dehydrogenase E1 component: aceE.
Step 3: [Dihydrolipoyllysine-residue acetyltransferase] S-acetyldihydrolipoyllysine => Acetyl-CoA + Enzyme N6-(dihydrolipoyl)lysine. Acetyl-CoA + Enzyme N6-(dihydrolipoyl)lysine <=> CoA + [Dihydrolipoyllysine-residue acetyltransferase] S-acetyldihydrolipoyllysine (R02569, EC 2.3.1.12). Catalysed by pyruvate dehydrogenase E2 component (dihydrolipoyllysine-residue acetyltransferase): aceF (ACEJ41_11125).
* Alternative to steps 1-3: Pyruvate => Acetyl-CoA. Pyruvate + CoA + NAD+ <=> Acetyl-CoA + CO2 + NADH + H+ (R00209, EC 1.2.1.104). Catalysed by pyruvate dehydrogenase E1 component: aceE; dihydrolipoyl dehydrogenase: lpdA (ACEJ41_07455), lpdA (ACEJ41_11120); pyruvate dehydrogenase E2 component (dihydrolipoyllysine-residue acetyltransferase): aceF.
Step 4: Enzyme N6-(dihydrolipoyl)lysine <=> Enzyme N6-(lipoyl)lysine. Enzyme N6-(dihydrolipoyl)lysine + NAD+ <=> Enzyme N6-(lipoyl)lysine + NADH + H+ (R07618, EC 1.8.1.4). Catalysed by dihydrolipoyl dehydrogenase: lpdA.

## Reaction sequence 2
Step 1: Octanoyl-[acp] => [Lipoyl-carrier protein E2]-N6-octanoyl-L-lysine. Octanoyl-[acp] + Lipoyl-carrier protein E2 <=> [Lipoyl-carrier protein E2]-N6-octanoyl-L-lysine + Acyl-carrier protein (R12427, EC 2.3.1.181). Catalysed by lipoyl(octanoyl) transferase: lipB (ACEJ41_11725).
Step 2: [Lipoyl-carrier protein E2]-N6-octanoyl-L-lysine => Enzyme N6-(dihydrolipoyl)lysine. [Lipoyl-carrier protein E2]-N6-octanoyl-L-lysine + [Fe-S] cluster scaffold protein carrying a [4Fe-4S]2+ cluster + 2 S-Adenosyl-L-methionine + 2 Reduced [2Fe-2S] ferredoxin + 8 H+ <=> Enzyme N6-(dihydrolipoyl)lysine + [Fe-S] cluster scaffold protein + 2 Hydrogen sulfide + 4 Fe2+ + 2 L-Methionine + 2 5'-Deoxyadenosine + 2 Oxidized [2Fe-2S] ferredoxin (R12423, EC 2.8.1.8). Catalysed by lipoyl synthase: lipA (ACEJ41_11720).
Step 3: From the substrate of step 1: Octanoyl-[acp] => [Glycine cleavage system H]-N6-octanoyl-L-lysine. Octanoyl-[acp] + Glycine cleavage system H <=> [Glycine cleavage system H]-N6-octanoyl-L-lysine + Acyl-carrier protein (R12428, EC 2.3.1.181). Catalysed by lipoyl(octanoyl) transferase: lipB.
Step 4: [Glycine cleavage system H]-N6-octanoyl-L-lysine => Dihydrolipoylprotein. [Glycine cleavage system H]-N6-octanoyl-L-lysine + [Fe-S] cluster scaffold protein carrying a [4Fe-4S]2+ cluster + 2 S-Adenosyl-L-methionine + 2 Reduced [2Fe-2S] ferredoxin + 8 H+ <=> Dihydrolipoylprotein + [Fe-S] cluster scaffold protein + 2 Hydrogen sulfide + 4 Fe2+ + 2 L-Methionine + 2 5'-Deoxyadenosine + 2 Oxidized [2Fe-2S] ferredoxin (R12424, EC 2.8.1.8). Catalysed by lipoyl synthase: lipA.

## Reaction sequence 3
Step 1: Glycine + Lipoylprotein <=> [Protein]-S8-aminomethyldihydrolipoyllysine + CO2 (R03425, EC 1.4.4.2). Catalysed by glycine cleavage system P protein (glycine dehydrogenase): gcvP (ACEJ41_09185).
Step 2: [Protein]-S8-aminomethyldihydrolipoyllysine + Tetrahydrofolate <=> Dihydrolipoylprotein + 5,10-Methylenetetrahydrofolate + Ammonia (R04125, EC 2.1.2.10). Catalysed by glycine cleavage system T protein (aminomethyltransferase): gcvT (ACEJ41_10300).
Step 3: Dihydrolipoylprotein <=> Lipoylprotein. Dihydrolipoylprotein + NAD+ <=> Lipoylprotein + NADH + H+ (R03815, EC 1.8.1.4). Catalysed by dihydrolipoyl dehydrogenase: lpdA.
Step 4: From the substrate of step 2: Glycine + Tetrahydrofolate => Ammonia + 5,10-Methylenetetrahydrofolate. Glycine + Tetrahydrofolate + NAD+ <=> 5,10-Methylenetetrahydrofolate + Ammonia + CO2 + NADH + H+ (R01221, EC 1.4.1.27). Catalysed by glycine cleavage system P protein (glycine dehydrogenase): gcvP; dihydrolipoyl dehydrogenase: lpdA; glycine cleavage system T protein (aminomethyltransferase): gcvT; glycine cleavage system H protein: gcvH (ACEJ41_10295).

## Further reactions
* Links Thiamin diphosphate + 3-Methyl-2-oxobutanoic acid and 2-Methyl-1-hydroxypropyl-ThPP. 3-Methyl-2-oxobutanoic acid + Thiamin diphosphate <=> 2-Methyl-1-hydroxypropyl-ThPP + CO2 (R07599, EC 1.2.4.4). Catalysed by 2-oxoisovalerate dehydrogenase E1 component subunit alpha: pdhA (ACEJ41_01330).
* Links 2-Methyl-1-hydroxypropyl-ThPP + Enzyme N6-(lipoyl)lysine and Thiamin diphosphate + [Dihydrolipoyllysine-residue (2-methylpropanoyl)transferase] S-(2-methylpropanoyl)dihydrolipoyllysine. 2-Methyl-1-hydroxypropyl-ThPP + Enzyme N6-(lipoyl)lysine <=> [Dihydrolipoyllysine-residue (2-methylpropanoyl)transferase] S-(2-methylpropanoyl)dihydrolipoyllysine + Thiamin diphosphate (R07600, EC 1.2.4.4). Catalysed by 2-oxoisovalerate dehydrogenase E1 component subunit alpha: pdhA.
* Links Thiamin diphosphate + 4-Methyl-2-oxopentanoate and 3-Methyl-1-hydroxybutyl-ThPP. 4-Methyl-2-oxopentanoate + Thiamin diphosphate <=> 3-Methyl-1-hydroxybutyl-ThPP + CO2 (R07601, EC 1.2.4.4). Catalysed by 2-oxoisovalerate dehydrogenase E1 component subunit alpha: pdhA.
* Links 3-Methyl-1-hydroxybutyl-ThPP + Enzyme N6-(lipoyl)lysine and Thiamin diphosphate + [Dihydrolipoyllysine-residue (2-methylpropanoyl)transferase] S-(3-methylbutanoyl)dihydrolipoyllysine. 3-Methyl-1-hydroxybutyl-ThPP + Enzyme N6-(lipoyl)lysine <=> [Dihydrolipoyllysine-residue (2-methylpropanoyl)transferase] S-(3-methylbutanoyl)dihydrolipoyllysine + Thiamin diphosphate (R07602, EC 1.2.4.4). Catalysed by 2-oxoisovalerate dehydrogenase E1 component subunit alpha: pdhA.
* Links Thiamin diphosphate + (S)-3-Methyl-2-oxopentanoic acid and 2-Methyl-1-hydroxybutyl-ThPP. (S)-3-Methyl-2-oxopentanoic acid + Thiamin diphosphate <=> 2-Methyl-1-hydroxybutyl-ThPP + CO2 (R07603, EC 1.2.4.4). Catalysed by 2-oxoisovalerate dehydrogenase E1 component subunit alpha: pdhA.
* Links 2-Methyl-1-hydroxybutyl-ThPP + Enzyme N6-(lipoyl)lysine and Thiamin diphosphate + [Dihydrolipoyllysine-residue (2-methylpropanoyl)transferase] S-(2-methylbutanoyl)dihydrolipoyllysine. 2-Methyl-1-hydroxybutyl-ThPP + Enzyme N6-(lipoyl)lysine <=> [Dihydrolipoyllysine-residue (2-methylpropanoyl)transferase] S-(2-methylbutanoyl)dihydrolipoyllysine + Thiamin diphosphate (R07604, EC 1.2.4.4). Catalysed by 2-oxoisovalerate dehydrogenase E1 component subunit alpha: pdhA.
* [Dihydrolipoyllysine-residue succinyltransferase] S-glutaryldihydrolipoyllysine => Enzyme N6-(dihydrolipoyl)lysine + Glutaryl-CoA. Glutaryl-CoA + Enzyme N6-(dihydrolipoyl)lysine <=> CoA + [Dihydrolipoyllysine-residue succinyltransferase] S-glutaryldihydrolipoyllysine (R02571, EC 2.3.1.61). Catalysed by 2-oxoglutarate dehydrogenase E2 component (dihydrolipoamide succinyltransferase): sucB (ACEJ41_07450).
* [Dihydrolipoyllysine-residue succinyltransferase] S-succinyldihydrolipoyllysine => Succinyl-CoA + Enzyme N6-(dihydrolipoyl)lysine. Succinyl-CoA + Enzyme N6-(dihydrolipoyl)lysine <=> CoA + [Dihydrolipoyllysine-residue succinyltransferase] S-succinyldihydrolipoyllysine (R02570, EC 2.3.1.61). Catalysed by 2-oxoglutarate dehydrogenase E2 component (dihydrolipoamide succinyltransferase): sucB.

This pathway is Lipoic acid metabolism - Pseudoxanthomonas koreensis.
KEGG pathway pkq00785
Class: Metabolism > Metabolism of cofactors and vitamins

## Modules complete in this genome
* Glycine cleavage system (M00621)
* Pyruvate oxidation, pyruvate => acetyl-CoA (M00307)
* Lipoic acid biosynthesis, plants and bacteria, octanoyl-ACP => dihydrolipoyl-E2/H (M00881)
